Organism: Kluyvera genomosp. 2. Proteins placed by automatic annotation (unreviewed entries).

Member: glucose-1-phosphate adenylyltransferase (EC 2.7.7.27). Genes: glgC (C8256_23470, A0A2T2XVX6), glgC (C8256_06195, A0A2T2Y5U7)
  alpha-D-glucose 1-phosphate + ATP + H(+) = ADP-alpha-D-glucose + diphosphate [RHEA:12120]
Member: starch synthase (EC 2.4.1.21). Genes: glgA (C8256_23475, A0A2T2XVS2), glgA (C8256_06200, A0A2T2Y5U3)
  [(1->4)-alpha-D-glucosyl](n) + ADP-alpha-D-glucose = [(1->4)-alpha-D-glucosyl](n+1) + ADP + H(+) [RHEA:18189]
Other members. Genes: glgB (C8256_23465, A0A2T2XVX4), glgB (C8256_06185, A0A2T2Y5T3)

Pathway: glycogen biosynthesis (glycan biosynthesis) in Kluyvera genomosp. 2.
